MapMan bin: Photosynthesis > photophosphorylation > chlororespiration > NADH dehydrogenase-like (NDH) complex > assembly and maintenance > assembly factor (NDF5)
Species: Panicum hallii
Database: MapMan bin assignment (PLAZA 5.0)
Identifier: 1.1.8.1.6.7
Parent bin: Photosynthesis > photophosphorylation > chlororespiration > NADH dehydrogenase-like (NDH) complex > assembly and maintenance

Genes assigned to this bin (1):
- Pahal.9G088500
